L-kynurenine degradation in Dibothriocephalus latus

Class: Amino-acid degradation. Proteins placed by automatic annotation (unreviewed entries).

Other members. Genes: DILT_LOCUS15967 (A0A3P7MZ75), DILT_LOCUS9223 (A0A3P7NYT6)
